Organism: Allopusillimonas soli. Proteins placed by automatic annotation (unreviewed entries).

Other members. Genes: lspA (H0A68_09215, A0A853FEW8)

Pathway: lipoprotein biosynthesis (signal peptide cleavage) (protein modification) in Allopusillimonas soli.
